Oxidative phosphorylation in Aspergillus novofumigatus IBT 16806

Class: Energy metabolism. Proteins placed by automatic annotation (unreviewed entries).

Other members. Genes: P174DRAFT_422110 (A0A2I1C5Z7), P174DRAFT_438339 (A0A2I1CG06)
